A KEGG organism pathway
Organism: Alistipes onderdonkii subsp. vulgaris (Prokaryotes > Bacteria > Bacteroidota > Alistipes)
The steps and any description are KEGG's general ones. This genome's genes are matched to them by orthology.

Reaction sequence 1 (genes listed for only part of it):
1) Propanoyl-CoA => (S)-Methylmalonyl-CoA. Reaction R01859. No gene is listed for this step.
2) (S)-Methylmalonyl-CoA => (R)-Methylmalonyl-CoA. (R)-Methylmalonyl-CoA <=> (S)-Methylmalonyl-CoA (R02765, EC 5.1.99.1). Catalysed by methylmalonyl-CoA/ethylmalonyl-CoA epimerase: A3BBH6_25230.
3) (R)-Methylmalonyl-CoA <=> Succinyl-CoA (R00833, EC 5.4.99.2). Catalysed by methylmalonyl-CoA mutase: A3BBH6_03240, A3BBH6_03250.

Further reactions:
(2S)-Ethylmalonyl-CoA <=> (2R)-Ethylmalonyl-CoA (R09979, EC 5.1.99.1). Catalysed by methylmalonyl-CoA/ethylmalonyl-CoA epimerase: A3BBH6_25230.
2-Phosphoglycolate => Glycolate. 2-Phosphoglycolate + H2O <=> Glycolate + Orthophosphate (R01334, EC 3.1.3.18). Catalysed by phosphoglycolate phosphatase: A3BBH6_05210.
Hydrogen peroxide => Oxygen. 2 Hydrogen peroxide <=> Oxygen + 2 H2O (R00009, EC 1.11.1.6). Catalysed by catalase: katA (A3BBH6_01720).
Glycine => L-Serine. 5,10-Methylenetetrahydrofolate + Glycine + H2O <=> Tetrahydrofolate + L-Serine (R00945, EC 2.1.2.1). Catalysed by glycine hydroxymethyltransferase: glyA (A3BBH6_27290).
Glycine => Ammonia. Glycine + Tetrahydrofolate + NAD+ <=> 5,10-Methylenetetrahydrofolate + Ammonia + CO2 + NADH + H+ (R01221, EC 1.4.1.27). Catalysed by glycine cleavage system P protein (glycine dehydrogenase): gcvP (A3BBH6_17590); dihydrolipoyl dehydrogenase: lpdA2 (A3BBH6_29070); glycine cleavage system T protein (aminomethyltransferase): gcvT (A3BBH6_07340); glycine cleavage system H protein: gcvH (A3BBH6_18200).
(S)-Malate <=> Oxaloacetate. (S)-Malate + NAD+ <=> Oxaloacetate + NADH + H+ (R00342, EC 1.1.1.37). Catalysed by malate dehydrogenase: A3BBH6_16240, mdh (A3BBH6_18190).
L-Glutamate => L-Glutamine. ATP + L-Glutamate + Ammonia <=> ADP + Orthophosphate + L-Glutamine (R00253, EC 6.3.1.2). Catalysed by glutamine synthetase: A3BBH6_03230.
Acetate => Acetyl-CoA. ATP + Acetate + CoA <=> AMP + Diphosphate + Acetyl-CoA (R00235, EC 6.2.1.1). Catalysed by acetyl-CoA synthetase: A3BBH6_06980.
Ethylene glycol <=> Glycolaldehyde. Ethylene glycol + NAD+ <=> Glycolaldehyde + NADH + H+ (R01781, EC 1.1.1.77). Catalysed by lactaldehyde reductase: A3BBH6_11560.

Compounds on the reference map, across all species:
Oxygen; CO2; Ammonia; Pyruvate; Acetyl-CoA; L-Glutamate; 2-Oxoglutarate; Hydrogen peroxide; Acetate; Oxaloacetate; Glycine; Succinate; Glyoxylate; Formate; L-Glutamine; L-Serine; Succinyl-CoA; Propanoyl-CoA; Glycerone phosphate; Butanoyl-CoA; (S)-Malate; Citrate; Glycolate; Hydroxypyruvate; 3-Phospho-D-glycerate; Oxalate; D-Glycerate; Glycolaldehyde; Isocitrate; Oxalyl-CoA; Acetoacetyl-CoA; cis-Aconitate; meso-Tartaric acid; 2-Phospho-D-glycerate; (S)-Methylmalonyl-CoA; Formyl-CoA; Crotonoyl-CoA; Pentanoyl-CoA; (R,R)-Tartaric acid; Dihydroxyfumarate; 2-Phosphoglycolate; 4-Hydroxy-2-oxoglutarate; 2-Hydroxy-3-oxopropanoate; D-Ribulose 1,5-bisphosphate; (R)-Methylmalonyl-CoA; Ethylene glycol; Mesaconate; 3-Ethylmalate; 3-Oxalomalate; 3-Propylmalate; Formyl phosphate; 2-Hydroxy-3-oxoadipate; 2-Hydroxy-3-oxosuccinate; trans-2,3-Epoxysuccinate; (R)-3-Hydroxybutanoyl-CoA; L-threo-3-Methylaspartate; L-Malyl-CoA; L-erythro-3-Methylmalyl-CoA; 2-Methylfumaryl-CoA; N-Formylderivatives; (2S)-Ethylmalonyl-CoA; (2S)-Methylsuccinyl-CoA; (2R)-Ethylmalonyl-CoA; D-Ribulose 1-phosphate

The pathway described above: Glyoxylate and dicarboxylate metabolism - Alistipes onderdonkii subsp. vulgaris
KEGG pathway aok00630
Class: Metabolism > Carbohydrate metabolism

Modules complete in this genome:
Glycine cleavage system (M00621)

Related pathways:
Glycolysis / Gluconeogenesis; Citrate cycle (TCA cycle); Pentose phosphate pathway; Fatty acid degradation; Purine metabolism; Alanine, aspartate and glutamate metabolism; Glycine, serine and threonine metabolism; Pyruvate metabolism; Carbon fixation by Calvin cycle; Vitamin B6 metabolism; Nitrogen metabolism
